Labrys neptuniae KNU-23

Carbohydrate-active enzymes of this genome, by CAZy family (locus or protein name [GenBank protein]).
Taxonomy ID: 376174
Lineage: cellular organisms; Bacteria; Pseudomonadati; Pseudomonadota; Alphaproteobacteria; Hyphomicrobiales; Xanthobacteraceae; Labrys
Glycoside Hydrolases (GH) in 45 proteins; GlycosylTransferases (GT) in 79 proteins; Carbohydrate Esterases (CE) in 7 proteins; Carbohydrate-Binding Modules (CBM) in 8 proteins

GH1
  FZC33_15585 [QEN87651.1]
GH3
  FZC33_10060 (NagZ) [QEN86653.1]
  FZC33_08560 [QEN86220.1]
GH4
  FZC33_23095 [QEN89010.1]
  FZC33_06105 [QEN85803.1]
GH13
  FZC33_05795 (TreY) [QEN85745.1]
GH15
  FZC33_27980 [QEN89912.1]
  FZC33_27980 [QEN89912.1]
  FZC33_27680 [QEN89859.1]
  FZC33_27680 [QEN89859.1]
  FZC33_08555 [QEN86219.1]
GH16
  FZC33_21360 [QEN88689.1]
GH20
  FZC33_29045 [QEN90108.1]
  FZC33_29045 [QEN90108.1]
GH23
  FZC33_31160 [QEN90497.1]
  FZC33_31160 [QEN90497.1]
  FZC33_18745 [QEN88216.1]
  FZC33_11295 [QEN86876.1]
  FZC33_17285 [QEN87958.1]
  FZC33_02985 [QEN85230.1]
  FZC33_18620 (fragment) [QEN88191.1]
GH24
  FZC33_11225 [QEN86862.1]
GH25
  FZC33_27080 [QEN89755.1]
  FZC33_27080 [QEN89755.1]
  FZC33_31610 [QEN91389.1]
  FZC33_31610 [QEN91389.1]
GH33
  FZC33_02320 [QEN85112.1]
GH38
  FZC33_04500 [QEN85512.1]
GH51
  FZC33_29230 [QEN90140.1]
  FZC33_29230 [QEN90140.1]
GH63
  FZC33_24190 [QEN89217.1]
  FZC33_24190 [QEN89217.1]
GH94
  FZC33_21905 [QEN88792.1]
GH102
  FZC33_25860 [QEN89527.1]
  FZC33_25860 [QEN89527.1]
GH103
  FZC33_27900 [QEN89899.1]
  FZC33_27900 [QEN89899.1]
  FZC33_20225 [QEN88488.1]
  FZC33_04220 [QEN85459.1]
  FZC33_18285 [QEN88128.1]
GH108
  FZC33_18850 [QEN88237.1]
GH127
  FZC33_02525 [QEN85146.1]
GH130
  FZC33_02135 [QEN86437.1]
GH144
  FZC33_32975 [QEN90816.1]
  FZC33_32975 [QEN90816.1]
GH172
  FZC33_26280 [QEN89606.1]
GH186
  FZC33_10165 [QEN86671.1]
  FZC33_16405 [QEN87800.1]
  FZC33_18335 [QEN88136.1]
GT1
  FZC33_06280 [QEN85836.1]
  FZC33_20450 [QEN88529.1]
GT2
  FZC33_32475 [QEN90728.1]
  FZC33_32475 [QEN90728.1]
  FZC33_30295 [QEN90343.1]
  FZC33_33260 [QEN90867.1]
  FZC33_24650 [QEN89301.1]
  FZC33_30295 [QEN90343.1]
  FZC33_33260 [QEN90867.1]
  FZC33_24650 [QEN89301.1]
  FZC33_24655 [QEN89302.1]
  FZC33_24655 [QEN89302.1]
  FZC33_21345 [QEN88687.1]
  FZC33_18625 (fragment) [QEN88192.1]
  FZC33_18835 (fragment) [QEN88234.1]
  FZC33_00755 [QEN84847.1]
  FZC33_13450 [QEN87271.1]
  FZC33_03640 [QEN85351.1]
  FZC33_05565 [QEN85701.1]
  FZC33_01865 [QEN85035.1]
  FZC33_10170 (MdoH) [QEN86672.1]
  FZC33_05615 [QEN85711.1]
  FZC33_05560 [QEN85700.1]
  FZC33_05300 [QEN85651.1]
  FZC33_14495 (fragment) [QEN87460.1]
  FZC33_11505 [QEN86916.1]
  FZC33_18645 [QEN88196.1]
  FZC33_16960 [QEN87900.1]
GT2+GT2
  FZC33_16955 [QEN91178.1]
  FZC33_16955 [QEN91178.1]
GT2+GTnc
  FZC33_16990 [QEN87906.1]
GT4
  FZC33_32665 [QEN90760.1]
  FZC33_11710 [QEN91088.1]
  FZC33_32665 [QEN90760.1]
  FZC33_11710 [QEN91088.1]
  FZC33_21370 [QEN91252.1]
  FZC33_21370 [QEN91252.1]
  FZC33_01900 [QEN85039.1]
  FZC33_05570 [QEN85702.1]
  FZC33_05595 [QEN85707.1]
  FZC33_01970 [QEN85051.1]
  FZC33_22545 [QEN88913.1]
  FZC33_05610 [QEN85710.1]
  FZC33_05485 [QEN85687.1]
  FZC33_15650 [QEN87663.1]
  FZC33_15665 [QEN87666.1]
  FZC33_11720 [QEN86955.1]
  FZC33_05580 [QEN85704.1]
  FZC33_01895 (fragment) [QEN86434.1]
  FZC33_20445 [QEN88528.1]
  FZC33_02140 [QEN85081.1]
  FZC33_20330 (fragment) [QEN88508.1]
  FZC33_22815 [QEN88959.1]
  FZC33_05540 [QEN85696.1]
  FZC33_05575 [QEN85703.1]
GT4+GT4
  FZC33_16975 [QEN87903.1]
  FZC33_16995 [QEN87907.1]
GT5
  FZC33_29100 (GlgA) [QEN91355.1]
  FZC33_29100 (GlgA) [QEN91355.1]
GT10
  FZC33_10475 [QEN86728.1]
GT19
  FZC33_11055 (LpxB) [QEN86829.1]
GT20
  FZC33_04450 (OtsA) [QEN85502.1]
GT21
  FZC33_24645 [QEN89300.1]
  FZC33_24645 [QEN89300.1]
GT23
  FZC33_14855 [QEN87523.1]
  FZC33_07265 [QEN86003.1]
GT28
  FZC33_13010 (MurG) [QEN91106.1]
  FZC33_13010 (MurG) [QEN91106.1]
  FZC33_19140 [QEN88291.1]
GT30
  FZC33_14965 [QEN87544.1]
GT35
  FZC33_29040 [QEN90107.1]
  FZC33_29040 [QEN90107.1]
GT51
  FZC33_25960 [QEN91309.1]
  FZC33_32910 [QEN90804.1]
  FZC33_31045 (PbpC) [QEN90475.1]
  FZC33_25960 [QEN91309.1]
  FZC33_32910 [QEN90804.1]
  FZC33_31045 (PbpC) [QEN90475.1]
  FZC33_33490 [QEN90907.1]
  FZC33_20005 (MtgA) [QEN91224.1]
  FZC33_29345 [QEN91359.1]
  FZC33_33490 [QEN90907.1]
  FZC33_20005 (MtgA) [QEN91224.1]
  FZC33_29345 [QEN91359.1]
GT54
  FZC33_25205 [QEN89402.1]
  FZC33_25205 [QEN89402.1]
GT62
  FZC33_05150 (fragment) [QEN85624.1]
  FZC33_20995 [QEN88624.1]
GT84+GH189+GH94
  FZC33_00795 [QEN84855.1]
GT107+GT107
  FZC33_22820 [QEN88960.1]
GT119
  FZC33_13015 [QEN87191.1]
GT140
  FZC33_06100 [QEN85802.1]
GTnc
  FZC33_05590 [QEN85706.1]
  FZC33_05605 [QEN85709.1]
  FZC33_01955 [QEN85048.1]
  FZC33_15660 [QEN87665.1]
  FZC33_05585 [QEN85705.1]
  FZC33_21710 [QEN88755.1]
CE4
  FZC33_31605 [QEN91388.1]
  FZC33_31605 [QEN91388.1]
  FZC33_22220 (PuuE) [QEN91261.1]
  FZC33_22220 (PuuE) [QEN91261.1]
  FZC33_03095 [QEN85250.1]
CE9
  FZC33_26805 (NagA) [QEN89707.1]
  FZC33_26805 (NagA) [QEN89707.1]
  FZC33_27750 [QEN89872.1]
  FZC33_29030 (NagA) [QEN90105.1]
  FZC33_27750 [QEN89872.1]
  FZC33_29030 (NagA) [QEN90105.1]
CE11
  FZC33_12965 [QEN87182.1]
CBM48+GH13
  FZC33_29090 (GlgB) [QEN90116.1]
  FZC33_29090 (GlgB) [QEN90116.1]
  FZC33_05800 (TreZ) [QEN85746.1]
  FZC33_22230 (GlgX) [QEN88852.1]
CBM48+GH13+GH77
  FZC33_29115 (GlgX) [QEN91356.1]
  FZC33_29115 (GlgX) [QEN91356.1]
CBM50
  FZC33_30285 [QEN90342.1]
  FZC33_31050 [QEN90476.1]
  FZC33_30285 [QEN90342.1]
  FZC33_31050 [QEN90476.1]
  FZC33_09895 (LysM) [QEN86623.1]
CBM50+CBM50
  FZC33_10010 [QEN86645.1]